Regulon: Solyc02g087920.2 targets
Species: Solanum lycopersicum
Database: PlantRegMap
Method: promoter scan with the factor's binding motif, no further support

Genes with the motif in their promoter (490):
ABCI2, AT1, BAM1, C5-SD, ERF-F6, FKBP15-2, LUG2, PLC7, Solyc00g005280.1, Solyc00g006090.1, Solyc00g006170.1, Solyc00g006470.1, Solyc00g006700.1, Solyc00g007210.1, Solyc00g007310.1, Solyc00g008000.1, Solyc00g008020.1, Solyc00g008030.1, Solyc00g008110.1, Solyc00g008130.1, Solyc00g008160.1, Solyc00g008570.2, Solyc00g008580.1, Solyc00g008900.1, Solyc00g009650.1,
Solyc00g009770.1, Solyc00g010100.1, Solyc00g010530.1, Solyc00g012440.1, Solyc00g016790.1, Solyc00g017760.1, Solyc00g020990.1, Solyc00g022110.2, Solyc00g024670.1, Solyc00g025520.1, Solyc00g025530.1, Solyc00g028090.1, Solyc00g028110.1, Solyc00g028550.1, Solyc00g031020.1, Solyc00g031360.1, Solyc00g031370.1, Solyc00g031710.1, Solyc00g033870.1, Solyc00g041190.1, Solyc00g041200.1, Solyc00g041220.1, Solyc00g042140.1, Solyc00g050020.1, Solyc00g065510.1,
Solyc00g065620.1, Solyc00g066140.1, Solyc00g068970.2, Solyc00g068980.1, Solyc00g069680.1, Solyc00g085780.1, Solyc00g088200.1, Solyc00g092870.1, Solyc00g094010.1, Solyc00g095460.1, Solyc00g099460.1, Solyc00g099470.1, Solyc00g104310.1, Solyc00g107550.1, Solyc00g110060.1, Solyc00g110070.1, Solyc00g113730.1, Solyc00g120120.1, Solyc00g120830.1, Solyc00g121230.1, Solyc00g124840.1, Solyc00g124850.1, Solyc00g124860.1, Solyc00g125260.1, Solyc00g126420.1,
Solyc00g126430.1, Solyc00g127540.1, Solyc00g129680.1, Solyc00g130180.1, Solyc00g133710.1, Solyc00g134830.1, Solyc00g165090.1, Solyc00g231780.1, Solyc00g282510.1, Solyc00g286030.1, Solyc00g304630.1, Solyc01g006140.2, Solyc01g006200.2, Solyc01g007180.2, Solyc01g011200.2, Solyc01g013780.1, Solyc01g015120.1, Solyc01g015160.1, Solyc01g016300.1, Solyc01g017680.1, Solyc01g018010.1, Solyc01g034130.1, Solyc01g044560.1, Solyc01g048600.1, Solyc01g057120.1,
Solyc01g057970.1, Solyc01g058510.1, Solyc01g058600.1, Solyc01g060330.1, Solyc01g065720.2, Solyc01g066000.1, Solyc01g066630.1, Solyc01g067870.2, Solyc01g068320.1, Solyc01g079280.1, Solyc01g079780.2, Solyc01g079920.2, Solyc01g087080.2, Solyc01g095560.2, Solyc01g096360.2, Solyc01g098450.2, Solyc01g098980.2, Solyc01g099490.1, Solyc01g099720.2, Solyc01g100230.2, Solyc01g101140.2, Solyc01g102970.2, Solyc01g103670.2, Solyc01g103760.2, Solyc01g104490.2,
Solyc01g105150.2, Solyc01g107610.2, Solyc01g108280.2, Solyc01g108940.1, Solyc01g110210.1, Solyc01g110250.1, Solyc01g110260.1, Solyc01g111500.2, Solyc02g014160.1, Solyc02g023930.1, Solyc02g031690.1, Solyc02g032890.1, Solyc02g049090.1, Solyc02g049100.1, Solyc02g049110.1, Solyc02g065110.2, Solyc02g065460.1, Solyc02g065540.1, Solyc02g065710.1, Solyc02g068600.2, Solyc02g081130.1, Solyc02g082690.2, Solyc02g084140.1, Solyc02g085310.2, Solyc02g085920.2,
Solyc02g086080.2, Solyc02g088410.1, Solyc02g089270.1, Solyc02g089840.2, Solyc02g093530.2, Solyc02g093630.2, Solyc03g005380.2, Solyc03g005620.2, Solyc03g006340.2, Solyc03g006850.2, Solyc03g006950.1, Solyc03g020000.2, Solyc03g026210.2, Solyc03g044480.2, Solyc03g044490.1, Solyc03g044520.1, Solyc03g044550.1, Solyc03g051600.1, Solyc03g058480.1, Solyc03g058610.1, Solyc03g058990.1, Solyc03g062970.1, Solyc03g065150.1, Solyc03g070430.1, Solyc03g078130.1,
Solyc03g083160.1, Solyc03g083940.1, Solyc03g083950.1, Solyc03g095340.1, Solyc03g096270.1, Solyc03g096780.1, Solyc03g098230.2, Solyc03g111380.2, Solyc03g113370.2, Solyc03g113430.2, Solyc03g114220.1, Solyc03g114780.2, Solyc03g114930.2, Solyc03g115140.2, Solyc03g115650.2, Solyc03g116060.2, Solyc03g116300.1, Solyc03g116310.1, Solyc03g117760.2, Solyc03g117990.1, Solyc03g118750.2, Solyc03g120200.1, Solyc03g123920.2, Solyc04g007000.1, Solyc04g008370.1,
Solyc04g008580.2, Solyc04g008680.2, Solyc04g018250.1, Solyc04g024800.1, Solyc04g024810.1, Solyc04g024960.1, Solyc04g025420.1, Solyc04g025620.1, Solyc04g025950.1, Solyc04g026080.1, Solyc04g049590.1, Solyc04g050760.2, Solyc04g051630.1, Solyc04g053040.2, Solyc04g054230.1, Solyc04g054700.2, Solyc04g063420.1, Solyc04g071380.1, Solyc04g074710.2, Solyc04g076390.2, Solyc04g076800.2, Solyc04g077380.2, Solyc04g079110.1, Solyc04g079860.1, Solyc04g080810.2,
Solyc04g080950.2, Solyc04g082820.2, Solyc05g005600.1, Solyc05g007590.2, Solyc05g007600.1, Solyc05g007740.1, Solyc05g008190.2, Solyc05g009480.1, Solyc05g009820.2, Solyc05g010250.1, Solyc05g014300.1, Solyc05g015440.1, Solyc05g015630.2, Solyc05g015820.2, Solyc05g015970.1, Solyc05g015990.1, Solyc05g016220.1, Solyc05g016490.1, Solyc05g018320.2, Solyc05g018870.1, Solyc05g025610.1, Solyc05g039940.2, Solyc05g041980.1, Solyc05g043210.1, Solyc05g050480.1,
Solyc05g050490.2, Solyc05g051340.1, Solyc05g052420.1, Solyc05g052630.2, Solyc05g054170.2, Solyc06g005030.1, Solyc06g007650.1, Solyc06g008580.2, Solyc06g009110.2, Solyc06g009240.2, Solyc06g009340.2, Solyc06g009390.2, Solyc06g009620.1, Solyc06g009630.1, Solyc06g009990.1, Solyc06g016680.1, Solyc06g016720.1, Solyc06g017860.1, Solyc06g018020.1, Solyc06g024200.1, Solyc06g024240.1, Solyc06g024250.1, Solyc06g024330.1, Solyc06g024340.1, Solyc06g024380.1,
Solyc06g024410.1, Solyc06g030440.1, Solyc06g030540.2, Solyc06g030630.1, Solyc06g032740.1, Solyc06g034370.1, Solyc06g036430.2, Solyc06g049080.2, Solyc06g051230.2, Solyc06g052100.1, Solyc06g052140.1, Solyc06g053340.2, Solyc06g054120.1, Solyc06g054290.1, Solyc06g060430.1, Solyc06g060540.2, Solyc06g060610.2, Solyc06g060910.1, Solyc06g062510.2, Solyc06g062820.2, Solyc06g068120.2, Solyc06g069830.1, Solyc06g069840.1, Solyc06g071630.1, Solyc06g073900.2,
Solyc06g074040.1, Solyc06g074380.2, Solyc06g074620.2, Solyc06g074750.1, Solyc06g074900.1, Solyc06g076050.2, Solyc06g076690.2, Solyc07g006100.2, Solyc07g007210.2, Solyc07g007700.1, Solyc07g008530.1, Solyc07g015970.1, Solyc07g017790.1, Solyc07g019470.1, Solyc07g020930.1, Solyc07g023980.1, Solyc07g026530.1, Solyc07g026600.1, Solyc07g032120.1, Solyc07g032570.1, Solyc07g039290.1, Solyc07g039620.1, Solyc07g040940.2, Solyc07g042460.1, Solyc07g043060.1,
Solyc07g052520.1, Solyc07g055140.2, Solyc07g056430.2, Solyc07g063960.2, Solyc07g064300.2, Solyc07g064350.1, Solyc07g065040.2, Solyc08g005690.1, Solyc08g005800.2, Solyc08g014220.1, Solyc08g014460.1, Solyc08g016790.1, Solyc08g023390.1, Solyc08g028730.1, Solyc08g028790.1, Solyc08g048180.1, Solyc08g048470.1, Solyc08g065990.2, Solyc08g074550.2, Solyc08g075510.2, Solyc08g077970.2, Solyc08g079000.2, Solyc08g079660.2, Solyc08g081170.2, Solyc08g081370.1,
Solyc08g081600.1, Solyc08g082880.2, Solyc08g083120.2, Solyc09g005150.1, Solyc09g007660.1, Solyc09g008620.1, Solyc09g009410.2, Solyc09g009990.2, Solyc09g010870.2, Solyc09g011300.2, Solyc09g011690.2, Solyc09g014830.1, Solyc09g015100.2, Solyc09g018000.1, Solyc09g020160.1, Solyc09g030410.1, Solyc09g042500.1, Solyc09g042590.1, Solyc09g056020.1, Solyc09g056260.2, Solyc09g057750.1, Solyc09g057890.1, Solyc09g059760.1, Solyc09g060170.1, Solyc09g061270.2,
Solyc09g061790.1, Solyc09g065880.2, Solyc09g082310.1, Solyc09g083400.2, Solyc09g089940.1, Solyc09g091460.2, Solyc09g091480.2, Solyc09g097870.2, Solyc10g005670.1, Solyc10g007680.2, Solyc10g007700.2, Solyc10g008560.2, Solyc10g008650.1, Solyc10g008660.1, Solyc10g012220.1, Solyc10g017830.1, Solyc10g024350.1, Solyc10g028540.1, Solyc10g036650.1, Solyc10g036740.1, Solyc10g036850.1, Solyc10g046900.1, Solyc10g046980.1, Solyc10g052600.1, Solyc10g053940.1,
Solyc10g055140.1, Solyc10g055170.1, Solyc10g055720.1, Solyc10g062140.1, Solyc10g062250.1, Solyc10g074660.1, Solyc10g075030.1, Solyc10g078280.2, Solyc10g079510.1, Solyc10g080040.1, Solyc10g080490.1, Solyc10g081040.1, Solyc10g083270.1, Solyc10g084090.1, Solyc10g084500.1, Solyc10g085790.1, Solyc10g086080.1, Solyc11g005290.1, Solyc11g005580.1, Solyc11g005730.1, Solyc11g006080.1, Solyc11g006220.1, Solyc11g006340.1, Solyc11g007000.1, Solyc11g007360.1,
Solyc11g008070.1, Solyc11g011970.1, Solyc11g019850.1, Solyc11g020120.1, Solyc11g020480.1, Solyc11g021030.1, Solyc11g027640.1, Solyc11g027730.1, Solyc11g027750.1, Solyc11g027780.1, Solyc11g027920.1, Solyc11g043060.1, Solyc11g044300.1, Solyc11g044390.1, Solyc11g044420.1, Solyc11g045360.1, Solyc11g045620.1, Solyc11g050700.1, Solyc11g050820.1, Solyc11g065370.1, Solyc11g068420.1, Solyc11g068700.1, Solyc11g068710.1, Solyc11g068870.1, Solyc11g068890.1,
Solyc11g069170.1, Solyc11g069400.1, Solyc11g071370.1, Solyc11g072570.1, Solyc11g073080.1, Solyc12g006840.1, Solyc12g007090.1, Solyc12g008970.1, Solyc12g011470.1, Solyc12g013810.1, Solyc12g014030.1, Solyc12g015660.1, Solyc12g019730.1, Solyc12g021260.1, Solyc12g035410.1, Solyc12g035510.1, Solyc12g038480.1, Solyc12g039140.1, Solyc12g042440.1, Solyc12g043080.1, Solyc12g049330.1, Solyc12g055750.1, Solyc12g056080.1, Solyc12g056210.1, Solyc12g056410.1,
Solyc12g056500.1, Solyc12g062670.1, Solyc12g082760.1, Solyc12g082790.1, Solyc12g087820.1, Solyc12g094630.1, Solyc12g095830.1, Solyc12g095980.1, Solyc12g096120.1, Solyc12g096780.1, Solyc12g098830.1, Solyc12g099310.1, TBG5, TH1, UBC3
